Tetrahydrofolate biosynthesis in Burkholderia paludis

Class: Cofactor biosynthesis. Proteins placed by automatic annotation (unreviewed entries).

Sub-pathway: 7,8-dihydrofolate from 2-amino-4-hydroxy-6-hydroxymethyl-7,8-dihydropteridine diphosphate and 4-aminobenzoate
Step 1 of 2: dihydropteroate synthase (EC 2.5.1.15). Genes: BPA30113_04891 (A0A6J5EBF3)
  (7,8-dihydropterin-6-yl)methyl diphosphate + 4-aminobenzoate = 7,8-dihydropteroate + diphosphate [RHEA:19949]
Step 2 of 2: tetrahydrofolate synthase (EC 6.3.2.17); dihydrofolate synthase (EC 6.3.2.12). Genes: BPA30113_00112 (A0A6J5DC92)
  (6S)-5,6,7,8-tetrahydrofolyl-(gamma-L-Glu)(n) + L-glutamate + ATP = (6S)-5,6,7,8-tetrahydrofolyl-(gamma-L-Glu)(n+1) + ADP + phosphate + H(+) [RHEA:10580]
  7,8-dihydropteroate + L-glutamate + ATP = 7,8-dihydrofolate + ADP + phosphate + H(+) [RHEA:23584]
  (6R)-5,10-methylenetetrahydrofolyl-(gamma-L-Glu)(n) + L-glutamate + ATP = (6R)-5,10-methylenetetrahydrofolyl-(gamma-L-Glu)(n+1) + ADP + phosphate + H(+) [RHEA:51912]
  10-formyltetrahydrofolyl-(gamma-L-Glu)(n) + L-glutamate + ATP = 10-formyltetrahydrofolyl-(gamma-L-Glu)(n+1) + ADP + phosphate + H(+) [RHEA:51904]

Sub-pathway: 5,6,7,8-tetrahydrofolate from 7,8-dihydrofolate
Step 1 of 1: dihydrofolate reductase (EC 1.5.1.3). Genes: BPA30113_06715 (A0A6P2RXX2)
  (6S)-5,6,7,8-tetrahydrofolate + NADP(+) = 7,8-dihydrofolate + NADPH + H(+) [RHEA:15009]

Not placed at a step:
Other members. Genes: BPA30113_04091 (A0A6P2N6K3)
